MapMan bin: Cell cycle organisation > DNA replication > elongation
Species: Dioscorea dumetorum
Database: MapMan bin assignment (PLAZA 5.0)
Identifier: 13.2.3
Parent bin: Cell cycle organisation > DNA replication
Child terms with annotated genes: Cell cycle organisation > DNA replication > elongation > DNA polymerase alpha complex (7); Cell cycle organisation > DNA replication > elongation > DNA polymerase delta complex (7); Cell cycle organisation > DNA replication > elongation > DNA polymerase epsilon complex (6); Cell cycle organisation > DNA replication > elongation > DNA-tracking platform (10); Cell cycle organisation > DNA replication > elongation > single-stranded-DNA binding RPA complex (6)

Cell cycle organisation > DNA replication > elongation > DNA polymerase alpha complex (7):
DDU049G0585, DDU274G0497, DDU556G0826, DDU677G0012, DDU680G0003, DDU879G0087, DDU889G0024

Cell cycle organisation > DNA replication > elongation > DNA polymerase delta complex (7):
- DDU179G0015
- DDU273G0172
- DDU361G0002
- DDU463G0016
- DDU556G0160
- DDU556G0627
- DDU613G0365

Cell cycle organisation > DNA replication > elongation > DNA polymerase epsilon complex (6):
- DDU440G0239
- DDU521G0476
- DDU697G0007
- DDU739G0387
- DDU782G0012
- DDU879G0052

Cell cycle organisation > DNA replication > elongation > DNA-tracking platform (10):
- DDU440G0129
- DDU879G0423
- DDU707G0030
- DDU407G0166
- DDU509G0311
- DDU256G0492
- DDU640G0018
- DDU866G0003
- DDU705G0014
- DDU274G0217

Cell cycle organisation > DNA replication > elongation > single-stranded-DNA binding RPA complex (6):
DDU059G0085, DDU272G0122, DDU273G0117, DDU500G0241, DDU550G0659, DDU565G0273
